MapMan bin: Chromatin organisation > post-translational histone modification > histone acetylation > NuA4 histone acetyltransferase complex
Species: Schrenkiella parvula
Database: MapMan bin assignment (PLAZA 5.0)
Identifier: 12.3.1.1
Parent bin: Chromatin organisation > post-translational histone modification > histone acetylation
Child terms with annotated genes: Chromatin organisation > post-translational histone modification > histone acetylation > NuA4 histone acetyltransferase complex > Piccolo module (7); Chromatin organisation > post-translational histone modification > histone acetylation > NuA4 histone acetyltransferase complex > assembly platform (5); Chromatin organisation > post-translational histone modification > histone acetylation > NuA4 histone acetyltransferase complex > TINTIN module (3); Chromatin organisation > post-translational histone modification > histone acetylation > NuA4 histone acetyltransferase complex > helicase component RVB (2); Chromatin organisation > post-translational histone modification > histone acetylation > NuA4 histone acetyltransferase complex > module shared with NuA4/SWR1 complexes (5)

Chromatin organisation > post-translational histone modification > histone acetylation > NuA4 histone acetyltransferase complex > Piccolo module (7):
Sp7g07100 Sp7g12470 Sp3g21950 Sp5g34070 Sp6g33660 Sp2g27670 Sp1g14830

Chromatin organisation > post-translational histone modification > histone acetylation > NuA4 histone acetyltransferase complex > assembly platform (5):
Sp3g31350, Sp7g33860, Sp7g10520, SpUn0027_0080, Sp3g22600

Chromatin organisation > post-translational histone modification > histone acetylation > NuA4 histone acetyltransferase complex > TINTIN module (3):
Sp1g01720, Sp7g34940, Sp1g22270

Chromatin organisation > post-translational histone modification > histone acetylation > NuA4 histone acetyltransferase complex > helicase component RVB (2):
Sp2g29020, Sp6g22910

Chromatin organisation > post-translational histone modification > histone acetylation > NuA4 histone acetyltransferase complex > module shared with NuA4/SWR1 complexes (5):
- Sp1g16390
- Sp2g10490
- Sp3g31430
- Sp4g29200
- Sp5g29110
